KBase model GCF_001010285.1: Transport
Organism: Photorhabdus thracensis
63 reactions and 63 genes.
The model file names no subsystems; reactions are grouped by the subsystem or pathway that their identifiers have in BiGG, VMH, KEGG or MetaCyc, so a group may be only a fragment of its pathway.

- H+ [extracellular space] + Fumarate [extracellular space] ⇌ H+ [cytosol] + Fumarate [cytosol]. Transport of dicarboxylates, extracellular (EC 2.A.56.-.-), encoded by VY86_RS08820.
- Succinate [extracellular space] + H+ [extracellular space] ⇌ Succinate [cytosol] + H+ [cytosol]. Transport of succinate, extracellular (EC 2.A.56.-.-), encoded by VY86_RS08820.
- H2O [cytosol] + ATP [cytosol] + L-methionine R-oxide [extracellular space] → ADP [cytosol] + Phosphate [cytosol] + H+ [cytosol] + L-methionine R-oxide [cytosol]. L-methionine R-oxide transport via ABC system, encoded by VY86_RS01105 and VY86_RS04245 and VY86_RS04250 and VY86_RS01115.
- H2O [cytosol] + ATP [cytosol] + Pb [cytosol] → ADP [cytosol] + Phosphate [cytosol] + H+ [cytosol] + Pb [extracellular space]. Lead (Pb+2) ABC transporter, encoded by VY86_RS12915 and VY86_RS03040.
- Glycine [extracellular space] + H+ [extracellular space] ⇌ Glycine [cytosol] + H+ [cytosol]. glycine transport in/out via proton symport (EC 2.A.3.1.-), encoded by VY86_RS21155 and VY86_RS00100.
- H2O [cytosol] + ATP [cytosol] + L-alanylglycine [extracellular space] → ADP [cytosol] + Phosphate [cytosol] + H+ [cytosol] + L-alanylglycine [cytosol]. oligopeptide-transporting ATPase (EC 3.6.3.23, 3.A.1.5.-), encoded by VY86_RS18990 or VY86_RS18980 or VY86_RS18985 or VY86_RS09510 or (VY86_RS18970 and VY86_RS19520 and VY86_RS23745 and VY86_RS18965 and VY86_RS23740).
- H2O [cytosol] + ATP [cytosol] + ala-L-Thr-L [extracellular space] → ADP [cytosol] + Phosphate [cytosol] + H+ [cytosol] + ala-L-Thr-L [cytosol]. Dipeptide transport via ABC system (ala-thr) (EC 3.A.1.5.-), encoded by VY86_RS18990 or VY86_RS18980 or VY86_RS18985 or VY86_RS09510 or (VY86_RS18970 and VY86_RS19520 and VY86_RS23745 and VY86_RS18965 and VY86_RS23740).
- PPi [cytosol] + H+ [cytosol] → PPi [extracellular space] + H+ [extracellular space]. phosphate ABC transporter permease protein, encoded by VY86_RS08560.
- H2O [cytosol] + ATP [cytosol] + ala-L-glu-L [extracellular space] → ADP [cytosol] + Phosphate [cytosol] + H+ [cytosol] + ala-L-glu-L [cytosol]. Dipeptide transport via ABC system (ala-glu) (EC 3.A.1.5.-), encoded by VY86_RS18990 or VY86_RS18980 or VY86_RS18985 or VY86_RS09510 or (VY86_RS18970 and VY86_RS19520 and VY86_RS23745 and VY86_RS18965 and VY86_RS23740).
- Phosphoenolpyruvate [cytosol] + Salicin [extracellular space] ⇌ Pyruvate [cytosol] + Salicin-6P [cytosol]. salicin transport via PEP:Pyr PTS, encoded by VY86_RS04960 and VY86_RS04950 and VY86_RS00655.
- H+ [extracellular space] + Glycerol-3-phosphate [extracellular space] ⇌ H+ [cytosol] + Glycerol-3-phosphate [cytosol]. glycerol-3-phosphate transport in via proton symport, encoded by VY86_RS12885.
- H+ [extracellular space] + L-Leucine [extracellular space] ⇌ H+ [cytosol] + L-Leucine [cytosol]. Branched chain amino acid:H+ symporter (Leucine), encoded by VY86_RS02515.
- H2O [cytosol] + ATP [cytosol] + Cys-Gly [extracellular space] → ADP [cytosol] + Phosphate [cytosol] + H+ [cytosol] + Cys-Gly [cytosol]. oligopeptide-transporting ATPase (EC 3.6.3.23, 3.A.1.5.-), encoded by VY86_RS18990 or VY86_RS18980 or VY86_RS18985 or VY86_RS09510 or (VY86_RS18970 and VY86_RS19520 and VY86_RS23745 and VY86_RS18965 and VY86_RS23740).
- NH3 [extracellular space] ⇌ NH3 [cytosol]. Ammonia transport via diffusion, encoded by VY86_RS02835.
- H2O [cytosol] + ATP [cytosol] + Ni2+ [extracellular space] → ADP [cytosol] + Phosphate [cytosol] + H+ [cytosol] + Ni2+ [cytosol]. nickel transport via ABC system (EC 3.6.3.24, 7.2.2.i), encoded by VY86_RS20150.
- H2O [cytosol] + ATP [cytosol] + Gly-Met [extracellular space] → ADP [cytosol] + Phosphate [cytosol] + H+ [cytosol] + Gly-Met [cytosol]. oligopeptide-transporting ATPase (EC 3.6.3.23, 3.A.1.5.-), encoded by VY86_RS18990 or VY86_RS18980 or VY86_RS18985 or VY86_RS09510 or (VY86_RS18970 and VY86_RS19520 and VY86_RS23745 and VY86_RS18965 and VY86_RS23740).
- 0.5 O2 [cytosol] + 2.5 H+ [cytosol] + Ubiquinol-8 [cytosol] → H2O [cytosol] + 2.5 H+ [extracellular space] + Ubiquinone-8 [cytosol]. cytochrome oxidase bo3 (ubiquinol-8: 2.5 protons), encoded by VY86_RS02735 or VY86_RS02725 or VY86_RS02720 or VY86_RS02730 or (VY86_RS20700 and VY86_RS20705 and VY86_RS14410 and VY86_RS14405) or VY86_RS14450 or (VY86_RS15655 and VY86_RS15650).
- H+ [extracellular space] + Palmitate [extracellular space] ⇌ H+ [cytosol] + Palmitate [cytosol]. Hexadecanoate transport via proton symport, encoded by VY86_RS00555.
- H2O [cytosol] + ATP [cytosol] + ala-L-asp-L [extracellular space] → ADP [cytosol] + Phosphate [cytosol] + H+ [cytosol] + ala-L-asp-L [cytosol]. oligopeptide-transporting ATPase (EC 3.6.3.23, 3.A.1.5.-), encoded by VY86_RS18990 or VY86_RS18980 or VY86_RS18985 or VY86_RS09510 or (VY86_RS18970 and VY86_RS19520 and VY86_RS23745 and VY86_RS18965 and VY86_RS23740).
- H+ [extracellular space] + L-Isoleucine [extracellular space] ⇌ H+ [cytosol] + L-Isoleucine [cytosol]. Branched chain amino acid:H+ symporter (Isoleucine), encoded by VY86_RS02515.
- H2O [cytosol] + ATP [cytosol] + Gly-Phe [extracellular space] → ADP [cytosol] + Phosphate [cytosol] + H+ [cytosol] + Gly-Phe [cytosol]. Gly-Phe ABC transporters (EC 3.A.1.5.-), encoded by VY86_RS18990 or VY86_RS18980 or VY86_RS18985 or VY86_RS09510 or (VY86_RS18970 and VY86_RS19520 and VY86_RS23745 and VY86_RS18965 and VY86_RS23740).
- H+ [extracellular space] + D-Serine [extracellular space] ⇌ H+ [cytosol] + D-Serine [cytosol]. D-serine transport via proton symport (EC 2.A.3.1.-), encoded by VY86_RS21155 and VY86_RS00100.
- L-Serine [extracellular space] + H+ [extracellular space] ⇌ L-Serine [cytosol] + H+ [cytosol]. SERt2 (EC 2.A.42.-.-), encoded by (VY86_RS21155 and VY86_RS00100) or (VY86_RS04075 and VY86_RS15560).
- H2O [cytosol] + ATP [cytosol] + Gly-Cys [extracellular space] → ADP [cytosol] + Phosphate [cytosol] + H+ [cytosol] + Gly-Cys [cytosol]. Gly-Cys ABC transporters (EC 3.A.1.5.-), encoded by VY86_RS18990 or VY86_RS18980 or VY86_RS18985 or VY86_RS09510 or (VY86_RS18970 and VY86_RS19520 and VY86_RS23745 and VY86_RS18965 and VY86_RS23740).
- H2O [cytosol] + ATP [cytosol] + Gly-Gln [extracellular space] → ADP [cytosol] + Phosphate [cytosol] + H+ [cytosol] + Gly-Gln [cytosol]. oligopeptide-transporting ATPase (EC 3.6.3.23, 3.A.1.5.-), encoded by VY86_RS18990 or VY86_RS18980 or VY86_RS18985 or VY86_RS09510 or (VY86_RS18970 and VY86_RS19520 and VY86_RS23745 and VY86_RS18965 and VY86_RS23740).
- H2O [cytosol] + ATP [cytosol] + 2 Citrate [extracellular space] + fe3 [extracellular space] → ADP [cytosol] + Phosphate [cytosol] + H+ [cytosol] + 2 Citrate [cytosol] + fe3 [cytosol]. iron (III) dicitrate transport via ABC system, encoded by VY86_RS17015.
- H2O [cytosol] + ATP [cytosol] + Vitamin B12r [extracellular space] → ADP [cytosol] + Phosphate [cytosol] + H+ [cytosol] + Vitamin B12r [cytosol]. ATP phosphohydrolase (vitamin B12-importing) (EC 3.6.3.33), encoded by VY86_RS18190 and VY86_RS03825 and VY86_RS18195.
- H+ [extracellular space] + D-Alanine [extracellular space] ⇌ H+ [cytosol] + D-Alanine [cytosol]. D-alanine transport via proton symport (EC 2.A.3.1.-), encoded by (VY86_RS21155 and VY86_RS00100) or (VY86_RS21155 and VY86_RS00100).
- H2O [cytosol] + ATP [cytosol] + Thyminose [extracellular space] → ADP [cytosol] + Phosphate [cytosol] + H+ [cytosol] + Thyminose [cytosol]. monosaccharide-transporting ATPase (EC 3.6.3.17), encoded by VY86_RS08160 and VY86_RS08165 and VY86_RS08175 and VY86_RS08170.
- Phosphate [cytosol] + H+ [cytosol] → Phosphate [extracellular space] + H+ [extracellular space]. Inorganic phosphate transporter (EC 2.A.20.-.-), encoded by VY86_RS08560.
- L-Tryptophan [extracellular space] + H+ [extracellular space] ⇌ L-Tryptophan [cytosol] + H+ [cytosol]. L-tryptophan transport in via proton symport (EC 2.A.3.1.-), encoded by (VY86_RS04115 and VY86_RS16975) or VY86_RS17370.
- H2O [cytosol] + ATP [cytosol] + Gly-Tyr [extracellular space] → ADP [cytosol] + Phosphate [cytosol] + H+ [cytosol] + Gly-Tyr [cytosol]. Gly-Try ABC transporters (EC 3.A.1.5.-), encoded by VY86_RS18990 or VY86_RS18980 or VY86_RS18985 or VY86_RS09510 or (VY86_RS18970 and VY86_RS19520 and VY86_RS23745 and VY86_RS18965 and VY86_RS23740).
- H+ [cytosol] + Na+ [extracellular space] ⇌ H+ [extracellular space] + Na+ [cytosol]. Proton sodium antiport, encoded by VY86_RS04945 or VY86_RS00910.
- H+ [extracellular space] + Myristic acid [extracellular space] ⇌ H+ [cytosol] + Myristic acid [cytosol]. Tetradecanoate transport via proton symport, encoded by VY86_RS00555.
- Co2+ [cytosol] ⇌ Co2+ [extracellular space]. cobalt transport in/out via permease (no H+), encoded by VY86_RS18665 and VY86_RS06450.
- H2O [cytosol] + ATP [cytosol] + L-Methionine S-oxide [extracellular space] → ADP [cytosol] + Phosphate [cytosol] + H+ [cytosol] + L-Methionine S-oxide [cytosol]. L-methionine S-oxide transport via ABC system, encoded by VY86_RS01105 and VY86_RS04245 and VY86_RS04250 and VY86_RS01115.
- H2O [cytosol] + ATP [cytosol] + Ala-Leu [extracellular space] → ADP [cytosol] + Phosphate [cytosol] + H+ [cytosol] + Ala-Leu [cytosol]. oligopeptide-transporting ATPase (EC 3.6.3.23, 3.A.1.5.-), encoded by VY86_RS18990 or VY86_RS18980 or VY86_RS18985 or VY86_RS09510 or (VY86_RS18970 and VY86_RS19520 and VY86_RS23745 and VY86_RS18965 and VY86_RS23740).
- H2O [cytosol] + ATP [cytosol] + gly-asp-L [extracellular space] → ADP [cytosol] + Phosphate [cytosol] + H+ [cytosol] + gly-asp-L [cytosol]. oligopeptide-transporting ATPase (EC 3.6.3.23), encoded by VY86_RS18990 or VY86_RS18980 or VY86_RS18985 or VY86_RS09510 or (VY86_RS18970 and VY86_RS19520 and VY86_RS23745 and VY86_RS18965 and VY86_RS23740).
- H2O [cytosol] + ATP [cytosol] + Fe(III)dicitrate [extracellular space] → ADP [cytosol] + Phosphate [cytosol] + H+ [cytosol] + Fe(III)dicitrate [cytosol]. Fe(III)dicitrate-ABC transport (EC 3.6.3.34, 7.2.2.r), encoded by VY86_RS17015.
- H2O [cytosol] + ATP [cytosol] + gly-pro-L [extracellular space] → ADP [cytosol] + Phosphate [cytosol] + H+ [cytosol] + gly-pro-L [cytosol]. Dipeptide transport via ABC system (gly-pro-L) (EC 3.A.1.5.-), encoded by VY86_RS18990 or VY86_RS18980 or VY86_RS18985 or VY86_RS09510 or (VY86_RS18970 and VY86_RS19520 and VY86_RS23745 and VY86_RS18965 and VY86_RS23740).
- H2O [cytosol] + ATP [cytosol] + D-Ribose [cytosol] → ADP [cytosol] + Phosphate [cytosol] + H+ [cytosol] + D-Ribose [extracellular space]. D-ribose transport out via ABC system (EC 3.A.1.2.-), encoded by VY86_RS08160 and VY86_RS08165 and VY86_RS08175 and VY86_RS08170.
- H2O [cytosol] + ATP [cytosol] + Gly-Leu [extracellular space] → ADP [cytosol] + Phosphate [cytosol] + H+ [cytosol] + Gly-Leu [cytosol]. Gly-Leu ABC transporters (EC 3.A.1.5.-), encoded by VY86_RS18990 or VY86_RS18980 or VY86_RS18985 or VY86_RS09510 or (VY86_RS18970 and VY86_RS19520 and VY86_RS23745 and VY86_RS18965 and VY86_RS23740).
- H+ [extracellular space] + L-Tyrosine [extracellular space] ⇌ H+ [cytosol] + L-Tyrosine [cytosol]. TYRt6 (EC 2.A.3.1.-), encoded by VY86_RS17370 or (VY86_RS16330 and VY86_RS19570).
- H2O [cytosol] + ATP [cytosol] + BIOT [extracellular space] → ADP [cytosol] + Phosphate [cytosol] + H+ [cytosol] + BIOT [cytosol]. Biotin ABC transporter, encoded by VY86_RS02880.
- H2O [cytosol] + ATP [cytosol] + Mn2+ [extracellular space] → ADP [cytosol] + Phosphate [cytosol] + Mn2+ [cytosol] + H+ [cytosol]. ABC-type manganese permease complex (EC 3.6.3.35, 3.A.1.15.-, 7.2.2.c), encoded by VY86_RS18145 and VY86_RS18130 and VY86_RS18135 and VY86_RS18140.
- O2 [extracellular space] ⇌ O2 [cytosol]. O2 transport via diffusion, no gene assigned.
- H2O [cytosol] + ATP [cytosol] + Vitamin B12 [extracellular space] → ADP [cytosol] + Phosphate [cytosol] + H+ [cytosol] + Vitamin B12 [cytosol]. Vitamin ABC transport, encoded by VY86_RS18190 and VY86_RS03825 and VY86_RS18195.
- H2O [cytosol] + ATP [cytosol] + gly-glu-L [extracellular space] → ADP [cytosol] + Phosphate [cytosol] + H+ [cytosol] + gly-glu-L [cytosol]. Dipeptide transport via ABC system (gly-glu), encoded by VY86_RS18990 or VY86_RS18980 or VY86_RS18985 or VY86_RS09510 or (VY86_RS18970 and VY86_RS19520 and VY86_RS23745 and VY86_RS18965 and VY86_RS23740).
- H+ [extracellular space] + L-Valine [extracellular space] ⇌ H+ [cytosol] + L-Valine [cytosol]. L-valine transport in via proton symport, encoded by VY86_RS02515.
- H2O [cytosol] + ATP [cytosol] + Ala-Gln [extracellular space] → ADP [cytosol] + Phosphate [cytosol] + H+ [cytosol] + Ala-Gln [cytosol]. oligopeptide-transporting ATPase (EC 3.6.3.23, 3.A.1.5.-), encoded by VY86_RS18990 or VY86_RS18980 or VY86_RS18985 or VY86_RS09510 or (VY86_RS18970 and VY86_RS19520 and VY86_RS23745 and VY86_RS18965 and VY86_RS23740).
- H+ [extracellular space] + Uracil [extracellular space] ⇌ H+ [cytosol] + Uracil [cytosol]. Uracil permease (EC 2.A.40.-.-), encoded by VY86_RS17490.
- H2O [cytosol] + ATP [cytosol] + met-L-ala-L [extracellular space] → ADP [cytosol] + Phosphate [cytosol] + H+ [cytosol] + met-L-ala-L [cytosol]. Dipeptide transport via ABC system (met-ala) (EC 3.A.1.5.-), encoded by VY86_RS18990 or VY86_RS18980 or VY86_RS18985 or VY86_RS09510 or (VY86_RS18970 and VY86_RS19520 and VY86_RS23745 and VY86_RS18965 and VY86_RS23740).
- H2O [cytosol] + ATP [cytosol] + gly-asn-L [extracellular space] → ADP [cytosol] + Phosphate [cytosol] + H+ [cytosol] + gly-asn-L [cytosol]. Dipeptide transport via ABC system (gly-asn) (EC 3.A.1.5.-), encoded by VY86_RS18990 or VY86_RS18980 or VY86_RS18985 or VY86_RS09510 or (VY86_RS18970 and VY86_RS19520 and VY86_RS23745 and VY86_RS18965 and VY86_RS23740).
- H+ [extracellular space] + ocdca [extracellular space] ⇌ H+ [cytosol] + ocdca [cytosol]. Octadecanoate transport via proton symport, encoded by VY86_RS00555.
- H2O [cytosol] + ATP [cytosol] + Ala-His [extracellular space] → ADP [cytosol] + Phosphate [cytosol] + H+ [cytosol] + Ala-His [cytosol]. oligopeptide-transporting ATPase (EC 3.6.3.23, 3.A.1.5.-), encoded by VY86_RS18990 or VY86_RS18980 or VY86_RS18985 or VY86_RS09510 or (VY86_RS18970 and VY86_RS19520 and VY86_RS23745 and VY86_RS18965 and VY86_RS23740).
- L-Phenylalanine [extracellular space] + H+ [extracellular space] ⇌ L-Phenylalanine [cytosol] + H+ [cytosol]. PHEt6 (EC 2.A.3.1.-), encoded by VY86_RS17370.
- CO2 [extracellular space] ⇌ CO2 [cytosol]. CO2 transporter via diffusion, no gene assigned.
- Cl- [extracellular space] → Cl- [cytosol]. chlorideion transport out via diffusion, no gene assigned.
- 4-Hydroxy-benzylalcohol [cytosol] → 4-Hydroxy-benzylalcohol [extracellular space]. transport of 4-hydroxybenzyl alcohol [extraorganism-cytosol](passive), no gene assigned.
- H2O [cytosol] + ATP [cytosol] + Cu2+ [extracellular space] → ADP [cytosol] + Phosphate [cytosol] + Cu2+ [cytosol] + H+ [cytosol]. Copper transport via ABC system, encoded by VY86_RS12915 and VY86_RS03040.
- H2O [cytosol] + ATP [cytosol] + Cu2+ [cytosol] → ADP [cytosol] + Phosphate [cytosol] + Cu2+ [extracellular space] + H+ [cytosol]. Copper-transporting ATPase (EC 3.6.3.-, 3.6.3.4, 3.A.3.-.-), encoded by VY86_RS12915 and VY86_RS03040.
- H2O [cytosol] + ATP [cytosol] + Mg [extracellular space] → ADP [cytosol] + Phosphate [cytosol] + H+ [cytosol] + Mg [cytosol]. Mg2+-importing ATPase (EC 3.6.3.2, 7.2.2.m), no gene assigned.
- Mg [cytosol] ⇌ Mg [extracellular space]. magnesium transport in/out via permease (no H+) (EC 1.A.35.-.-), encoded by VY86_RS18665 and VY86_RS06450.

Genes: VY86_RS08820, VY86_RS01105, VY86_RS04245, VY86_RS04250, VY86_RS01115, VY86_RS12915, VY86_RS03040, VY86_RS21155, VY86_RS00100, VY86_RS18990, VY86_RS18980, VY86_RS18985, VY86_RS09510, VY86_RS18970, VY86_RS19520, VY86_RS23745, VY86_RS18965, VY86_RS23740, VY86_RS08560, VY86_RS04960, VY86_RS04950, VY86_RS00655, VY86_RS12885, VY86_RS02515, VY86_RS02835, VY86_RS20150, VY86_RS02735, VY86_RS02725, VY86_RS02720, VY86_RS02730, VY86_RS20700, VY86_RS20705, VY86_RS14410, VY86_RS14405, VY86_RS14450, VY86_RS15655, VY86_RS15650, VY86_RS00555, VY86_RS04075, VY86_RS15560, VY86_RS17015, VY86_RS18190, VY86_RS03825, VY86_RS18195, VY86_RS08160, VY86_RS08165, VY86_RS08175, VY86_RS08170, VY86_RS04115, VY86_RS16975, VY86_RS17370, VY86_RS04945, VY86_RS00910, VY86_RS18665, VY86_RS06450, VY86_RS16330, VY86_RS19570, VY86_RS02880, VY86_RS18145, VY86_RS18130, VY86_RS18135, VY86_RS18140, VY86_RS17490